Organism: Alloprevotella rava F0323. Proteins placed by automatic annotation (unreviewed entries).

Other members. Genes: lspA (HMPREF9332_00057, G5G907)

Pathway: lipoprotein biosynthesis (signal peptide cleavage) (protein modification) in Alloprevotella rava F0323.
